Thiamine metabolism - Acetobacter sp. JWB
KEGG pathway acet00730
Organism: Acetobacter sp. JWB (Prokaryotes > Bacteria > Alphaproteobacteria > Acetobacter)
Derived from the reference map by orthology, which does not show that the pathway is active here.
Class: Metabolism > Metabolism of cofactors and vitamins

Thiamine biosynthesis, prokaryotes, AIR (+ DXP/glycine) => TMP/TPP (module M00895, partly present):
Step 1: Sulfur-carrier protein => Adenylyl-[sulfur-carrier protein]. Reaction R07459. No gene is listed for this step.
Step 2: Adenylyl-[sulfur-carrier protein] => Thiocarboxy-[sulfur-carrier protein]. Reaction R07461. No gene is listed for this step.
Step 3: New starting compound: Glycine => Iminoglycine. Glycine + Oxygen <=> Iminoglycine + Hydrogen peroxide (R07463, EC 1.4.3.19). Catalysed by glycine oxidase: thiO (DS739_05740).
Step 4: 1-Deoxy-D-xylulose 5-phosphate + Iminoglycine + Thiocarboxy-[sulfur-carrier protein] => 2-[(2R,5Z)-2-Carboxy-4-methylthiazol-5(2H)-ylidene]ethyl phosphate. 1-Deoxy-D-xylulose 5-phosphate + Iminoglycine + Thiocarboxy-[sulfur-carrier protein] <=> 2-[(2R,5Z)-2-Carboxy-4-methylthiazol-5(2H)-ylidene]ethyl phosphate + Sulfur-carrier protein + 2 H2O (R10247, EC 2.8.1.10). Catalysed by thiazole synthase: DS739_05750.
Step 5: 2-[(2R,5Z)-2-Carboxy-4-methylthiazol-5(2H)-ylidene]ethyl phosphate => 2-(2-Carboxy-4-methylthiazol-5-yl)ethyl phosphate. Reaction R09977. No gene is listed for this step.
Step 6: New starting compound: Aminoimidazole ribotide => 4-Amino-2-methyl-5-(phosphooxymethyl)pyrimidine. Aminoimidazole ribotide + S-Adenosyl-L-methionine <=> 4-Amino-2-methyl-5-(phosphooxymethyl)pyrimidine + 5'-Deoxyadenosine + L-Methionine + Formate + CO (R03472, EC 4.1.99.17). Catalysed by phosphomethylpyrimidine synthase: DS739_12275.
Step 7: 4-Amino-2-methyl-5-(phosphooxymethyl)pyrimidine => 4-Amino-5-hydroxymethyl-2-methylpyrimidine diphosphate. Reaction R04509. No gene is listed for this step.
Step 8: 4-Amino-5-hydroxymethyl-2-methylpyrimidine diphosphate + 2-(2-Carboxy-4-methylthiazol-5-yl)ethyl phosphate => Thiamin monophosphate. 4-Amino-5-hydroxymethyl-2-methylpyrimidine diphosphate + 2-(2-Carboxy-4-methylthiazol-5-yl)ethyl phosphate <=> Thiamin monophosphate + Diphosphate + CO2 (R10712, EC 2.5.1.3). Catalysed by thiamine-phosphate pyrophosphorylase: DS739_05755, DS739_01450.
Step 9: Thiamin monophosphate => Thiamin diphosphate. ATP + Thiamin monophosphate <=> ADP + Thiamin diphosphate (R00617, EC 2.7.4.16). Catalysed by thiamine-monophosphate kinase: thiL (DS739_06490).

Further reactions:
* 4-Amino-5-hydroxymethyl-2-methylpyrimidine diphosphate + 4-Methyl-5-(2-phosphooxyethyl)thiazole => Thiamin monophosphate. 4-Amino-5-hydroxymethyl-2-methylpyrimidine diphosphate + 4-Methyl-5-(2-phosphooxyethyl)thiazole <=> Diphosphate + Thiamin monophosphate (R03223, EC 2.5.1.3). Catalysed by thiamine-phosphate pyrophosphorylase: DS739_05755, DS739_01450.
* Thiamin diphosphate => Thiamin triphosphate. Thiamin diphosphate + ADP <=> Thiamin triphosphate + AMP (R11319, EC 2.7.4.3). Catalysed by adenylate kinase: DS739_04995.
* D-Glyceraldehyde 3-phosphate + Pyruvate => 1-Deoxy-D-xylulose 5-phosphate. Pyruvate + D-Glyceraldehyde 3-phosphate <=> 1-Deoxy-D-xylulose 5-phosphate + CO2 (R05636, EC 2.2.1.7). Catalysed by 1-deoxy-D-xylulose-5-phosphate synthase: DS739_07735, DS739_02130.
* [Enzyme]-cysteine + L-Cysteine => [Enzyme]-S-sulfanylcysteine. [Enzyme]-cysteine + L-Cysteine <=> [Enzyme]-S-sulfanylcysteine + L-Alanine (R07460, EC 2.8.1.7). Catalysed by cysteine desulfurase: DS739_12620, DS739_12625.
